Carbohydrate-active enzymes of one genome, by CAZy family (locus or protein name [GenBank protein]).
Glycoside Hydrolases (GH) in 18 proteins; GlycosylTransferases (GT) in 20 proteins; Carbohydrate Esterases (CE) in 4 proteins; Carbohydrate-Binding Modules (CBM) in 5 proteins

GH3 (1): C4X49_02535 [QBC46416.1]
GH19 (1): C4X49_06255 [QBC47060.1]
GH23 (4): C4X49_01025 [QBC46151.1]; C4X49_15690 [QBC48738.1]; C4X49_13900 [QBC48430.1]; C4X49_13880 [QBC48427.1]
GH23+CBM50+CBM50+CBM50+CBM50+CBM50+CBM50+CBM50+CBM50 (1): C4X49_05700 [QBC46965.1]
GH24 (3): C4X49_04360 [QBC46730.1]; C4X49_11930 [QBC48079.1]; C4X49_19240 [QBC49514.1]
GH25 (1): C4X49_01070 [QBC46160.1]
GH103 (2): C4X49_12330 (MltB) [QBC48150.1]; C4X49_18340 [QBC49392.1]
GH108 (2): C4X49_10650 [QBC47855.1]; C4X49_06610 [QBC47128.1]
GHnc (2): C4X49_13305 (MltG) [QBC48327.1]; C4X49_12335 [QBC48151.1]
GT2 (7): C4X49_13605 [QBC48380.1]; C4X49_00300 [QBC46037.1]; C4X49_11780 [QBC48055.1]; C4X49_11430 (PgaC) [QBC47992.1]; C4X49_05080 (PgaC) [QBC46860.1]; C4X49_13080 [QBC48288.1]; C4X49_15210 [QBC48654.1]
GT4 (4): C4X49_15240 [QBC48660.1]; C4X49_00315 [QBC46040.1]; C4X49_02545 [QBC46418.1]; C4X49_02225 [QBC46360.1]
GT19 (1): C4X49_08910 [QBC47545.1]
GT20 (1): C4X49_03980 (fragment) [QBC49261.1]
GT28 (1): C4X49_17565 (MurG) [QBC49060.1]
GT30 (1): C4X49_17445 [QBC49036.1]
GT51 (3): C4X49_05330 (MtgA) [QBC46905.1]; C4X49_16740 [QBC49382.1]; C4X49_12155 (MrcB) [QBC48118.1]
GT119 (2): C4X49_12325 [QBC48149.1]; C4X49_01300 (FtsW) [QBC46203.1]
CE4 (2): C4X49_17670 (PuuE) [QBC49079.1]; C4X49_11435 (PgaB) [QBC47993.1]
CE4+GH153 (1): C4X49_05075 (PgaB) [QBC46859.1]
CE11 (1): C4X49_17535 [QBC49054.1]
CBM50 (4): C4X49_19155 [QBC49497.1]; C4X49_00955 [QBC46142.1]; C4X49_04080 [QBC46685.1]; C4X49_12795 [QBC48232.1]

Name of this entry: Acinetobacter baumannii NCIMB 8209.